Salmonella bongori NCTC12419
============================

Carbohydrate-active enzymes of this genome, by CAZy family (locus or protein name [GenBank protein]).
Taxonomy ID: 54736
Lineage: cellular organisms; Bacteria; Pseudomonadati; Pseudomonadota; Gammaproteobacteria; Enterobacterales; Enterobacteriaceae; Salmonella
Glycoside Hydrolases (GH) in 87 proteins; GlycosylTransferases (GT) in 70 proteins; Carbohydrate Esterases (CE) in 5 proteins; Carbohydrate-Binding Modules (CBM) in 14 proteins

GH1 (4): NCTC12419_01204 (BglA) [VDZ76949.1]; NCTC12419_00088 (Gmud_3) (fragment) [VDZ75866.1]; NCTC12419_00087 (Gmud_2) (fragment) [VDZ75865.1]; NCTC12419_00086 (Gmud_1) (fragment) [VDZ75864.1]
GH2 (1): NCTC12419_04958 (Lacz_1) (fragment) [VDZ80573.1]
GH3 (4): NCTC12419_03812 (Nagz_2) (fragment) [VDZ79462.1]; NCTC12419_02303 (Bglx_1) (fragment) [VDZ78006.1]; NCTC12419_02304 (Bglx_2) (fragment) [VDZ78007.1]; NCTC12419_03811 (Nagz_1) (fragment) [VDZ79461.1]
GH4 (3): NCTC12419_05860 (MelA) [VDZ81443.1]; NCTC12419_03613 (Celf_1) (fragment) [VDZ79271.1]; NCTC12419_03614 (Celf_2) (fragment) [VDZ79272.1]
GH8 (2): NCTC12419_00304 (Gun_2) (fragment) [VDZ76076.1]; NCTC12419_00303 (Gun_1) (fragment) [VDZ76075.1]
GH13 (13): NCTC12419_00235 (Mals_2) (fragment) [VDZ76011.1]; NCTC12419_05637 (Trea_3) (fragment) [VDZ81227.1]; NCTC12419_03023 (AmS) (fragment) [VDZ78694.1]; NCTC12419_04907 (Malz_1) (fragment) [VDZ80522.1]; NCTC12419_05636 (DexB) (fragment) [VDZ81226.1]; NCTC12419_03022 (GtfA) (fragment) [VDZ78693.1]; NCTC12419_03297 (TreY) [VDZ78964.1]; NCTC12419_00451 (Glgb_3) (fragment) [VDZ76220.1]; NCTC12419_04908 (Malz_2) (fragment) [VDZ80523.1]; NCTC12419_00455 (Glgx_3) (fragment) [VDZ76224.1]; NCTC12419_00452 (Glgb_4) (fragment) [VDZ76221.1]; NCTC12419_05638 (MalL) (fragment) [VDZ81228.1]; NCTC12419_00234 (Mals_1) (fragment) [VDZ76010.1]
GH18 (2): NCTC12419_03664 (fragment) [VDZ79322.1]; NCTC12419_05418 (Chia_2) (fragment) [VDZ81017.1]
GH19 (3): NCTC12419_05111 (fragment) [VDZ80717.1]; NCTC12419_03997 [VDZ79644.1]; NCTC12419_05112 (fragment) [VDZ80718.1]
GH23 (8): NCTC12419_01447 (IagB) (fragment) [VDZ77183.1]; NCTC12419_05467 (Slt_1) [VDZ81064.1]; NCTC12419_05020 (SbeT) (fragment) [VDZ80635.1]; NCTC12419_01689 (MltF) [VDZ77409.1]; NCTC12419_02855 (Mlte_2) (fragment) [VDZ78532.1]; NCTC12419_01110 (MltC) [VDZ76856.1]; NCTC12419_01448 (fragment) [VDZ77184.1]; NCTC12419_02854 (Mlte_1) (fragment) [VDZ78531.1]
GH23+CBM50+CBM50 (1): NCTC12419_05079 (Mltd_2) (fragment) [VDZ80692.1]
GH24 (1): NCTC12419_00328 (fragment) [VDZ76099.1]
GH31 (3): NCTC12419_00118 (Yici_1) [VDZ75895.1]; NCTC12419_04312 (Yici_3) [VDZ79951.1]; NCTC12419_06201 (YihQ) [VDZ81761.1]
GH37 (5): NCTC12419_00333 (Tref_1) (fragment) [VDZ76104.1]; NCTC12419_02858 (Trea_1) (fragment) [VDZ78535.1]; NCTC12419_02860 (Trea_2) (fragment) [VDZ78537.1]; NCTC12419_00334 (Tref_2) (fragment) [VDZ76105.1]; NCTC12419_00335 (Tref_3) (fragment) [VDZ76106.1]
GH38 (3): NCTC12419_04464 (Mngb_3) (fragment) [VDZ80097.1]; NCTC12419_04463 (Mngb_2) (fragment) [VDZ80096.1]; NCTC12419_04462 (Mngb_1) (fragment) [VDZ80095.1]
GH43 (4): NCTC12419_05260 (fragment) [VDZ80863.1]; NCTC12419_05259 (fragment) [VDZ80862.1]; NCTC12419_01071 (XynB) (fragment) [VDZ76819.1]; NCTC12419_05261 (fragment) [VDZ80864.1]
GH43+CBM91 (1): NCTC12419_01072 (fragment) [VDZ76820.1]
GH65 (3): NCTC12419_03036 (Kojp_2) (fragment) [VDZ78707.1]; NCTC12419_03035 (Kojp_1) (fragment) [VDZ78706.1]; NCTC12419_03037 (Kojp_3) (fragment) [VDZ78708.1]
GH73 (3): NCTC12419_03857 (Flgj_1) (fragment) [VDZ79505.1]; NCTC12419_00236 (BaX) [VDZ76012.1]; NCTC12419_03858 (Flgj_2) (fragment) [VDZ79506.1]
GH77 (2): NCTC12419_00475 (Malq_1) (fragment) [VDZ76244.1]; NCTC12419_00476 (Malq_2) (fragment) [VDZ76245.1]
GH78 (2): NCTC12419_03247 (fragment) [VDZ78915.1]; NCTC12419_03246 (fragment) [VDZ78914.1]
GH102 (1): NCTC12419_01291 (MltA) [VDZ77030.1]
GH103 (2): NCTC12419_01508 (Mltb_1) (fragment) [VDZ77244.1]; NCTC12419_01509 (Mltb_2) (fragment) [VDZ77245.1]
GH104 (1): NCTC12419_00936 (fragment) [VDZ76686.1]
GH105 (3): NCTC12419_02691 (fragment) [VDZ78373.1]; NCTC12419_02693 (Yesr_2) (fragment) [VDZ78375.1]; NCTC12419_02692 (Yesr_1) (fragment) [VDZ78374.1]
GH108 (2): NCTC12419_05420 [VDZ81019.1]; NCTC12419_03750 (Sty1889) (fragment) [VDZ79401.1]
GH186 (5): NCTC12419_03177 (Mdod_2) (fragment) [VDZ78845.1]; NCTC12419_03901 (Mdog_3) (fragment) [VDZ79549.1]; NCTC12419_03176 (Mdod_1) (fragment) [VDZ78844.1]; NCTC12419_03900 (Mdog_2) (fragment) [VDZ79548.1]; NCTC12419_03902 (Mdog_4) (fragment) [VDZ79550.1]
GHnc (1): NCTC12419_00057 (fragment) [VDZ75803.1]
GT2 (9): NCTC12419_03896 (Mdoh_2) (fragment) [VDZ79544.1]; NCTC12419_02395 (WcaE) [VDZ78094.1]; NCTC12419_02389 (fragment) [VDZ78088.1]; NCTC12419_02388 (fragment) [VDZ78087.1]; NCTC12419_02387 (fragment) [VDZ78086.1]; NCTC12419_00187 (YibD) [VDZ75963.1]; NCTC12419_02130 (PmrF) [VDZ77835.1]; NCTC12419_02424 (Hyad_1) [VDZ78122.1]; NCTC12419_00300 (BscA) [VDZ76072.1]
GT4 (23): NCTC12419_04494 (Wbdb_1) (fragment) [VDZ80127.1]; NCTC12419_02426 (Glga_2) (fragment) [VDZ78124.1]; NCTC12419_00178 (Waak_2) (fragment) [VDZ75955.1]; NCTC12419_00164 (RfaG) [VDZ75941.1]; NCTC12419_04496 (fragment) [VDZ80129.1]; NCTC12419_02412 (fragment) [VDZ78111.1]; NCTC12419_00177 (Waak_1) (fragment) [VDZ75954.1]; NCTC12419_04493 (fragment) [VDZ80126.1]; NCTC12419_02393 (Wcac_2) (fragment) [VDZ78092.1]; NCTC12419_02425 (Tage_2) [VDZ78123.1]; NCTC12419_04497 (MshA) (fragment) [VDZ80130.1]; NCTC12419_00168 (fragment) [VDZ75945.1]; NCTC12419_02411 (fragment) [VDZ78110.1]; NCTC12419_04495 (Wbdb_2) (fragment) [VDZ80128.1]; NCTC12419_00169 (Tage_1) (fragment) [VDZ75946.1]; NCTC12419_02767 (RfaK) [VDZ78447.1]; NCTC12419_02410 (fragment) [VDZ78109.1]; NCTC12419_02428 (fragment) [VDZ78126.1]; NCTC12419_02392 (Wcac_1) (fragment) [VDZ78091.1]; NCTC12419_04498 (fragment) [VDZ80131.1]; NCTC12419_02413 (fragment) [VDZ78112.1]; NCTC12419_02427 (fragment) [VDZ78125.1]; NCTC12419_02401 (WcaI) [VDZ78100.1]
GT5 (2): NCTC12419_00456 (GlgC) (fragment) [VDZ76225.1]; NCTC12419_00457 (Glga_1) (fragment) [VDZ76226.1]
GT8 (3): NCTC12419_00170 (WaaI) (fragment) [VDZ75947.1]; NCTC12419_00171 (Waaj_1) (fragment) [VDZ75948.1]; NCTC12419_00172 (Waaj_2) (fragment) [VDZ75949.1]
GT9 (4): NCTC12419_00163 (Rfaq_2) (fragment) [VDZ75940.1]; NCTC12419_00182 (WaaF) (fragment) [VDZ75959.1]; NCTC12419_00162 (Rfaq_1) (fragment) [VDZ75939.1]; NCTC12419_00181 (WaaC) [VDZ75958.1]
GT19 (1): NCTC12419_05119 (LpxB) [VDZ80725.1]
GT20 (1): NCTC12419_02655 (OtsA) [VDZ78337.1]
GT26 (1): NCTC12419_06320 (RffM) [VDZ81866.1]
GT28 (1): NCTC12419_05295 (MurG) [VDZ80898.1]
GT30 (2): NCTC12419_00160 (Waaa_1) (fragment) [VDZ75937.1]; NCTC12419_00161 (Waaa_2) (fragment) [VDZ75938.1]
GT35 (3): NCTC12419_00474 (MalP) [VDZ76243.1]; NCTC12419_00459 (Glgp_2) (fragment) [VDZ76228.1]; NCTC12419_00458 (Glgp_1) (fragment) [VDZ76227.1]
GT51 (7): NCTC12419_01765 (Pbpc_1) (fragment) [VDZ77481.1]; NCTC12419_00507 (Mrca_2) (fragment) [VDZ76276.1]; NCTC12419_00508 (Mrca_3) (fragment) [VDZ76277.1]; NCTC12419_00727 (Mtga_1) (fragment) [VDZ76486.1]; NCTC12419_05168 (Mrcb_1) (fragment) [VDZ80773.1]; NCTC12419_05169 (Mrcb_2) (fragment) [VDZ80774.1]; NCTC12419_00728 (Mtga_2) (fragment) [VDZ76487.1]
GT52 (1): NCTC12419_00167 (WaaH) [VDZ75944.1]
GT56 (2): NCTC12419_06323 (Wecf_2) (fragment) [VDZ81869.1]; NCTC12419_06322 (Wecf_1) (fragment) [VDZ81868.1]
GT73 (2): NCTC12419_00176 (Waaz_2) (fragment) [VDZ75953.1]; NCTC12419_00175 (Waaz_1) (fragment) [VDZ75952.1]
GT83 (4): NCTC12419_02126 (Pqab_4) (fragment) [VDZ77831.1]; NCTC12419_02123 (Pqab_1) (fragment) [VDZ77828.1]; NCTC12419_02124 (Pqab_2) (fragment) [VDZ77829.1]; NCTC12419_02125 (Pqab_3) (fragment) [VDZ77830.1]
GT119 (2): NCTC12419_05296 (Ftsw_1) [VDZ80899.1]; NCTC12419_04610 (RodA) [VDZ80235.1]
GT120 (1): NCTC12419_06321 (RffT) [VDZ81867.1]
GT121 (1): NCTC12419_00180 (Waal_2) [VDZ75957.1]
CE8 (3): NCTC12419_04406 (Sbov07181_2) (fragment) [VDZ80044.1]; NCTC12419_04404 (Ybhc_2) (fragment) [VDZ80042.1]; NCTC12419_04405 (Sbov07181_1) (fragment) [VDZ80043.1]
CE9 (1): NCTC12419_04569 (NagA) [VDZ80202.1]
CE11 (1): NCTC12419_05286 (LpxC) [VDZ80889.1]
CBM5 (1): NCTC12419_05417 (fragment) [VDZ81016.1]
CBM48 (2): NCTC12419_00449 (Glgb_1) (fragment) [VDZ76218.1]; NCTC12419_00453 (Glgx_1) (fragment) [VDZ76222.1]
CBM48+GH13 (4): NCTC12419_00454 (Glgx_2) (fragment) [VDZ76223.1]; NCTC12419_03296 (TreZ) [VDZ78963.1]; NCTC12419_00450 (Glgb_2) (fragment) [VDZ76219.1]; NCTC12419_03298 (Glgx_4) [VDZ78965.1]
CBM50 (4): NCTC12419_02729 (LytM) [VDZ78411.1]; NCTC12419_01556 (YgaU) [VDZ77286.1]; NCTC12419_01222 (Sbov30881) [VDZ76966.1]; NCTC12419_01387 (NlpD) [VDZ77124.1]
CBM73 (1): NCTC12419_05110 (Chia_1) [VDZ80716.1]